Clusters of the STRING functional association network
Organism: Zea mays

Mixed, incl. Tetraspanin, conserved site, and B3 DNA binding domain: A0A1D6KNN9, A0A1D6LK13, Gpm152, B4G1V1_MAIZE, C4JC54_MAIZE
Domain of unknown function DUF4005, and Strigolactone metabolic process: Orphan230, A0A1D6JC42, A0A1D6JXR4, LOC103630108, LOC100285896, LOC103649639, LOC118476640, A0A1D6MW21, LOC100381442, A0A1D6NE16, Cl44093_1, A0A1D6P715, A0A1D6PTM6, Orphan37, Pco148550a, Pco131654, Si707062c10, K7UQZ6_MAIZE, K7VHF5_MAIZE, K7W377_MAIZE
mRNA 3-UTR binding, and RNA recognition motif: LOC103631917, LOC100284566, A0A1D6EWY9, A0A1D6EXU0, A0A1D6FMJ9, A0A1D6G7M7, TIDP3245, A0A1D6GPP6, A0A1D6GWH6, LOC100303796, A0A1D6HB20, Pco116717, LOC100279918, LOC103632085, LOC100274547, A0A1D6J7R1, LOC103641920, A0A1D6JQ76, A0A1D6K495, Pco080326c, A0A1D6MZZ8, A0A1D6P149, A0A1D6PZ18, A0A1D6Q0L8, A0A1D6Q8I5, A0A1D6QEB7, LOC100276452, B4F8A7_MAIZE, B4FB73_MAIZE, B4FDG7_MAIZE, B4FJA7_MAIZE, B4FLF5_MAIZE, Gpm690, B4G0R6_MAIZE, Pco085368, B6TNV4_MAIZE, B7ZX91_MAIZE, Pco145034, C0PIH9_MAIZE, TIDP2802, K7UEH3_MAIZE
Mixed, incl. Domain of unknown function DUF4005, and Strigolactone metabolic process: Orphan230, A0A1D6JC42, A0A1D6JXR4, LOC118476640, A0A1D6MW21, A0A1D6NE16, Cl44093_1, A0A1D6P715, A0A1D6PTM6, Orphan37, Pco148550a, Pco131654, Si707062c10, K7VHF5_MAIZE, K7W377_MAIZE
Mixed, incl. Response to calcium ion, and Domain of unknown function DUF4005: Cl44093_1, A0A1D6P715, A0A1D6PTM6, Orphan37, Pco131654, K7VHF5_MAIZE
mRNA 3-UTR binding, and RNA recognition motif: LOC103631917, LOC100284566, A0A1D6EWY9, A0A1D6FMJ9, A0A1D6G7M7, A0A1D6GPP6, A0A1D6GWH6, LOC100303796, Pco116717, LOC100279918, LOC103632085, LOC100274547, A0A1D6J7R1, LOC103641920, A0A1D6K495, Pco080326c, A0A1D6MZZ8, A0A1D6PZ18, A0A1D6Q0L8, A0A1D6Q8I5, LOC100276452, B4F8A7_MAIZE, B4FB73_MAIZE, B4FDG7_MAIZE, B4FJA7_MAIZE, Gpm690, B6TNV4_MAIZE, B7ZX91_MAIZE, Pco145034, C0PIH9_MAIZE, TIDP2802
Domain of unknown function DUF4005, and Strigolactone metabolic process: A0A1D6JXR4, LOC118476640, Pco148550a, Si707062c10, K7W377_MAIZE
Mixed, incl. mRNA 3-UTR binding, and Positive regulation of mRNA processing: LOC103631917, LOC100284566, A0A1D6FMJ9, A0A1D6G7M7, A0A1D6GPP6, A0A1D6GWH6, LOC100303796, LOC103632085, A0A1D6J7R1, LOC103641920, A0A1D6MZZ8, A0A1D6PZ18, A0A1D6Q0L8, LOC100276452, B4F8A7_MAIZE, B4FB73_MAIZE, B4FDG7_MAIZE, B4FJA7_MAIZE, Gpm690, B6TNV4_MAIZE, B7ZX91_MAIZE, Pco145034, C0PIH9_MAIZE, TIDP2802
Mixed, incl. Plant methyltransferase dimerisation domain, and Glycosyltransferase 61: LOC113509067, LOC100285244, A0A1D6E5V4, A0A1D6EH08, A0A1D6EU95, A0A1D6EYC4, A0A1D6FDS6, Si687016e08, A0A1D6GVR7, LOC103627911, LOC103631978, LOC103633102, LOC103633611, A0A1D6J2G6, A0A1D6JMJ6, A0A1D6KCD6, A0A1D6L3W6, LOC103629467, LOC103629859, LOC103630606, LOC103630607, A0A1D6MJY1, LOC103649872, LOC103649874, LOC103650118, A0A1D6P0V5, A0A1D6PTK2, A0A1D6PTM4, A0A1D6PTQ7, A0A1D6QIT0, TPS23, TPS23-2, B4F8N2_MAIZE, Pco131712, B4FBB0_MAIZE, B4FFG8_MAIZE, B4FLE0_MAIZE, B4FPP8_MAIZE, Si614021b09a, Umc2690, B6SN63_MAIZE, TIDP3344, PP2C12, C0PDR7_MAIZE, C0PEF4_MAIZE, C4J6G0_MAIZE, K7U9Q2_MAIZE, K7UIP1_MAIZE, K7UQQ3_MAIZE, K7V2Q7_MAIZE, K7VJ83_MAIZE, APT1, SBP1, a4
Plant methyltransferase dimerisation domain, and Glycosyltransferase 61: LOC113509067, LOC100285244, A0A1D6E5V4, A0A1D6EH08, A0A1D6EYC4, A0A1D6FDS6, A0A1D6GVR7, LOC103627911, LOC103631978, LOC103633102, LOC103633611, A0A1D6KCD6, A0A1D6L3W6, LOC103629467, LOC103629859, LOC103630606, LOC103630607, A0A1D6MJY1, LOC103649872, LOC103649874, LOC103650118, A0A1D6P0V5, A0A1D6PTK2, A0A1D6PTM4, A0A1D6PTQ7, A0A1D6QIT0, TPS23, TPS23-2, B4F8N2_MAIZE, Pco131712, B4FBB0_MAIZE, B4FFG8_MAIZE, B4FLE0_MAIZE, B4FPP8_MAIZE, Si614021b09a, Umc2690, B6SN63_MAIZE, TIDP3344, PP2C12, C0PDR7_MAIZE, C0PEF4_MAIZE, C4J6G0_MAIZE, K7U9Q2_MAIZE, K7UQQ3_MAIZE, K7V2Q7_MAIZE, K7VJ83_MAIZE, APT1, SBP1, a4
Plant methyltransferase dimerisation domain, and (-)-E-beta-caryophyllene synthase activity: LOC100285244, A0A1D6E5V4, A0A1D6EH08, LOC103627911, A0A1D6L3W6, LOC103630606, LOC103630607, A0A1D6MJY1, LOC103650118, A0A1D6PTK2, A0A1D6PTM4, A0A1D6PTQ7, A0A1D6QIT0, TPS23, TPS23-2, B4FFG8_MAIZE, B4FLE0_MAIZE, B4FPP8_MAIZE, Si614021b09a, Umc2690, B6SN63_MAIZE, TIDP3344, PP2C12, K7UQQ3_MAIZE, K7V2Q7_MAIZE, APT1, SBP1
Plant methyltransferase dimerisation domain: A0A1D6EH08, LOC103630607, LOC103650118, A0A1D6PTK2, A0A1D6PTQ7, A0A1D6QIT0, B4FFG8_MAIZE, B4FLE0_MAIZE, B4FPP8_MAIZE, Si614021b09a, Umc2690, B6SN63_MAIZE, TIDP3344, K7UQQ3_MAIZE, SBP1
Plant methyltransferase dimerisation domain: A0A1D6EH08, LOC103650118, A0A1D6PTK2, A0A1D6QIT0, B4FFG8_MAIZE, Si614021b09a, B6SN63_MAIZE, TIDP3344, K7UQQ3_MAIZE, SBP1
Seed maturation protein, and Plant methyltransferase dimerisation domain: LOC103650118, A0A1D6PTK2, B4FFG8_MAIZE, B6SN63_MAIZE, SBP1
Mixed, incl. mRNA 3-UTR binding, and RNA recognition motif domain, eukaryote: LOC103631917, A0A1D6GWH6, LOC100303796, LOC103632085, A0A1D6MZZ8, LOC100276452, B4FB73_MAIZE, Gpm690, B6TNV4_MAIZE, B7ZX91_MAIZE, TIDP2802
Mixed, incl. ADCK2-like dom, and AP-type membrane coat adaptor complex: LOC100285244, LOC103627911, A0A1D6L3W6, A0A1D6MJY1, A0A1D6PTM4, PP2C12
mRNA 3-UTR binding, and Positive regulation of mRNA processing: LOC103631917, A0A1D6GWH6, A0A1D6MZZ8, LOC100276452, B7ZX91_MAIZE
Glycosyltransferase 61, and Protein of unknown function DUF2985: LOC113509067, A0A1D6EYC4, A0A1D6GVR7, LOC103631978, LOC103633102, LOC103633611, LOC103629467, LOC103649872, LOC103649874, Pco131712, B4FBB0_MAIZE, C0PDR7_MAIZE, C0PEF4_MAIZE, C4J6G0_MAIZE, K7U9Q2_MAIZE, K7VJ83_MAIZE, a4
Glycosyltransferase 61, and Protein of unknown function DUF2985: LOC113509067, A0A1D6EYC4, A0A1D6GVR7, LOC103631978, LOC103629467, LOC103649874, B4FBB0_MAIZE, C0PDR7_MAIZE, C0PEF4_MAIZE, C4J6G0_MAIZE, K7U9Q2_MAIZE, K7VJ83_MAIZE
Glycosyltransferase 61, and QUIRKY-like, third C2 domain: A0A1D6EYC4, LOC103631978, LOC103629467, B4FBB0_MAIZE, C4J6G0_MAIZE, K7VJ83_MAIZE
Protein of unknown function DUF2985, and Glycosyltransferase 61: LOC113509067, A0A1D6GVR7, LOC103649874, C0PEF4_MAIZE, K7U9Q2_MAIZE
Mixed, incl. Regulation of GTP binding, and AtDRB-like, second double-stranded RNA binding domain, plant: A0A1D6EU95, Si687016e08, A0A1D6J2G6, A0A1D6JMJ6, K7UIP1_MAIZE
Mixed, incl. LysM and putative peptidoglycan-binding domain-containing protein 1-4, and Surfeit locus protein 2: A0A1D6EDA7, A0A1D6G5N5, LOC100283704, A0A1D6HCE0, A0A1D6JKU8, A0A1D6KJ14, LOC100285890, LOC100284442, A0A1D6LG89, LOC103651234, A0A1D6PLK6, A0A1D6PQ42, Cl4777_1c, A0A1D6Q5A4, B7ZXR1_MAIZE, C0P351_MAIZE, K7UBA1_MAIZE
Mixed, incl. LysM and putative peptidoglycan-binding domain-containing protein 1-4, and Surfeit locus protein 2: LOC100283704, A0A1D6JKU8, LOC100285890, LOC100284442, A0A1D6LG89, LOC103651234, A0A1D6PLK6, A0A1D6PQ42, Cl4777_1c, B7ZXR1_MAIZE, C0P351_MAIZE, K7UBA1_MAIZE
LysM and putative peptidoglycan-binding domain-containing protein 1-4: A0A1D6JKU8, LOC100285890, LOC100284442, B7ZXR1_MAIZE, K7UBA1_MAIZE
Mixed, incl. Surfeit locus protein 2, and LysM and putative peptidoglycan-binding domain-containing protein 1-4: LOC100283704, A0A1D6LG89, LOC103651234, A0A1D6PQ42, Cl4777_1c, C0P351_MAIZE
Receptor-like cytosolic serine/threonine-protein kinase RBK1/2/STUNTED, and Chaperone protein AtJ6-like: A0A1D6EDA7, A0A1D6G5N5, A0A1D6HCE0, A0A1D6KJ14, A0A1D6Q5A4
Mixed, incl. Transcription factor ILR3-like, and Response to iron ion starvation: A0A1D6DUZ0, A0A1D6F028, A0A1D6FS92, A0A1D6G2I2, A0A1D6G466, LOC103626028, A0A1D6HRP7, A0A1D6JBM1, A0A1D6JQK0, LOC103634563, A0A1D6KVQ2, A0A1D6L5P7, A0A1D6LDA7, A0A1D6LTF8, A0A1D6LW85, A0A1D6N0R0, A0A1D6N0U1, A0A1D6NF49, A0A1D6NQW1, A0A1D6P134, A0A1D6PC27, A0A1D6PMQ8, A0A1D6PUC8, B4F8W8_MAIZE, B4FAN5_MAIZE, B4FAT7_MAIZE, B4FP41_MAIZE, Pco136360, Pco096436b, B6U8Z3_MAIZE, B6UHJ5_MAIZE, C0PH36_MAIZE, Magi96141, K7TR69_MAIZE, K7VDA2_MAIZE, K7VF33_MAIZE
Mixed, incl. Transcription factor ILR3-like, and Response to iron ion starvation: A0A1D6DUZ0, A0A1D6F028, A0A1D6FS92, A0A1D6G2I2, A0A1D6G466, A0A1D6HRP7, A0A1D6JQK0, LOC103634563, A0A1D6LTF8, A0A1D6N0R0, A0A1D6N0U1, A0A1D6NF49, A0A1D6NQW1, A0A1D6P134, A0A1D6PC27, A0A1D6PMQ8, A0A1D6PUC8, B4F8W8_MAIZE, B4FAN5_MAIZE, B4FAT7_MAIZE, B4FP41_MAIZE, Pco136360, Pco096436b, C0PH36_MAIZE, Magi96141, K7TR69_MAIZE, K7VDA2_MAIZE, K7VF33_MAIZE
Mixed, incl. Transcription factor ILR3-like, and Multicellular organismal iron ion homeostasis: A0A1D6FS92, A0A1D6G2I2, A0A1D6G466, A0A1D6JQK0, LOC103634563, A0A1D6N0U1, A0A1D6NF49, A0A1D6NQW1, A0A1D6P134, A0A1D6PC27, A0A1D6PMQ8, A0A1D6PUC8, B4F8W8_MAIZE, B4FAN5_MAIZE, Pco136360, Pco096436b, C0PH36_MAIZE, Magi96141, K7TR69_MAIZE, K7VF33_MAIZE
Mixed, incl. Transcription factor ILR3-like, and Multicellular organismal iron ion homeostasis: A0A1D6G2I2, A0A1D6G466, A0A1D6JQK0, LOC103634563, A0A1D6N0U1, A0A1D6NF49, A0A1D6NQW1, A0A1D6P134, A0A1D6PC27, A0A1D6PMQ8, A0A1D6PUC8, Pco096436b, Magi96141, K7TR69_MAIZE, K7VF33_MAIZE
Multicellular organismal iron ion homeostasis, and Regulation of siderophore biosynthetic process: A0A1D6G2I2, A0A1D6G466, A0A1D6N0U1, A0A1D6NF49, Pco096436b, Magi96141
Nicotianamine synthase, and Transcription factor ILR3-like: A0A1D6JQK0, LOC103634563, A0A1D6NQW1, A0A1D6PC27, A0A1D6PMQ8
Phytochelatin synthase, N-terminal catalytic domain, and Mannan endo-1,4-beta-mannosidase activity: A0A1D6FS92, B4F8W8_MAIZE, B4FAN5_MAIZE, Pco136360, C0PH36_MAIZE
Response to iron ion starvation, and PDDEXK-like family of unknown function: A0A1D6DUZ0, A0A1D6F028, A0A1D6HRP7, A0A1D6LTF8, A0A1D6N0R0, B4FP41_MAIZE
Mixed, incl. Zinc/iron permease, fungal/plant, and Phosphoenolpyruvate carboxylase: LOC103626028, A0A1D6KVQ2, A0A1D6L5P7, A0A1D6LW85, B6U8Z3_MAIZE
Mixed, incl. Root hair elongation, and Glycosyltransferase 34: GRAS53, LOC103633314, A0A1D6E3B0, LOC103646104, LOC103637512, LOC103628824, A0A1D6HTM0, A0A1D6I1U7, A0A1D6IJT5, A0A1D6JAC2, A0A1D6JBS3, A0A1D6JN21, A0A1D6KJV7, A0A1D6LIU8, A0A1D6LJ67, A0A1D6LKG9, A0A1D6N743, A0A1D6N847, A0A1D6NQX9, A0A1D6PC42, A0A1D6PC47, A0A1D6PF45, A0A1D6QNX4, B4F8D5_MAIZE, AY110182, Pco147353, Umc1149, C0P581_MAIZE, K7TLQ9_MAIZE, K7VMJ7_MAIZE, K7VPC5_MAIZE, GRAS71, Cl25041_1a, APRL9, APRL4
Mixed, incl. Root hair elongation, and Cyclin PHO80-like: GRAS53, LOC103633314, LOC103646104, LOC103628824, A0A1D6HTM0, A0A1D6I1U7, A0A1D6IJT5, A0A1D6JN21, A0A1D6KJV7, A0A1D6LJ67, A0A1D6LKG9, A0A1D6N743, A0A1D6PF45, Pco147353, Umc1149, C0P581_MAIZE, K7TLQ9_MAIZE, K7VPC5_MAIZE, GRAS71, Cl25041_1a
Root hair elongation, and Glutathione S-transferases Omega-like, C-terminal: GRAS53, LOC103628824, A0A1D6HTM0, A0A1D6I1U7, A0A1D6IJT5, A0A1D6JN21, A0A1D6LJ67, A0A1D6N743, A0A1D6PF45, Pco147353, Umc1149, K7TLQ9_MAIZE, K7VPC5_MAIZE, GRAS71, Cl25041_1a
Root hair elongation, and Glutathione S-transferases Omega-like, C-terminal: GRAS53, A0A1D6HTM0, A0A1D6I1U7, A0A1D6JN21, A0A1D6LJ67, A0A1D6PF45, Pco147353, Umc1149, GRAS71, Cl25041_1a
